Pathway: Phosphotransferase system (PTS) - Chryseobacterium joostei
KEGG pathway cjt02060
Organism: Chryseobacterium joostei (Prokaryotes > Bacteria > Bacteroidota > Chryseobacterium)
The steps and any description are KEGG's general ones. This genome's genes are matched to them by orthology.
Class: Environmental Information Processing > Membrane transport

Genes
- EG359_02650: hypothetical protein [K02784]
